Methionine and cysteine metabolism in Acinetobacter baumannii AB31
Subsystem of AGORA2 Acinetobacter baumannii AB31, a genome-scale metabolic model of Acinetobacter baumannii AB31, version 2.01. It holds 21 reactions and 18 genes.

1. cystathionine b-lyase (CYSTL), EC 4.4.1.8
   L-cystathionine + Water → L-homocysteine + Ammonium + Pyruvate  (cytosol)
   Genes: Acinetobacter_baumannii_AB31__.RAST.CDS.3176
   MetaNetX MNXR93712

2. Adenosylhomocysteinase (AHC), EC 3.3.1.1
   S-Adenosyl-L-homocysteine + Water ⇌ Adenosine + L-homocysteine  (cytosol)
   Genes: Acinetobacter_baumannii_AB31__.RAST.CDS.310
   MetaNetX MNXR578

3. O-Acetyl-L-homoserine acetate-lyase (AHSERL3), EC 2.5.1.49
   O-Acetyl-L-homoserine + Reduced thioredoxin + thiosulfate(2-) ⇌ Acetate + proton + L-homocysteine + Sulfite + Oxidized thioredoxin  (cytosol)
   Genes: Acinetobacter_baumannii_AB31__.RAST.CDS.3312 or Acinetobacter_baumannii_AB31__.RAST.CDS.2071
   MetaNetX MNXR93985

4. cysteine synthase (Thiosulfate) (CYSS3r), EC 2.5.1.47
   O-Acetyl-L-serine + Reduced thioredoxin + thiosulfate(2-) ⇌ Acetate + L-cysteine + proton + Sulfite + Oxidized thioredoxin  (cytosol)
   Genes: Acinetobacter_baumannii_AB31__.RAST.CDS.3028
   MetaNetX MNXR82091

5. Cysteine Desulfhydrase (CYSDS), EC 4.4.1.1
   L-cysteine + Water → Hydrogen sulfide + Ammonium + Pyruvate  (cytosol)
   Genes: Acinetobacter_baumannii_AB31__.RAST.CDS.3176
   MetaNetX MNXR82085

6. O-acetylhomoserine (thiol)-lyase (AHSERL2), EC 2.5.1.49
   O-Acetyl-L-homoserine + Hydrogen sulfide → Acetate + proton + L-homocysteine  (cytosol)
   Genes: Acinetobacter_baumannii_AB31__.RAST.CDS.2071 or Acinetobacter_baumannii_AB31__.RAST.CDS.3312
   MetaNetX MNXR30666

7. homocysteine S-methyltransferase (HCYSMT), EC 2.1.1.10
   S-Adenosyl-L-methionine + L-homocysteine → S-Adenosyl-L-homocysteine + proton + L-methionine  (cytosol)
   Genes: Acinetobacter_baumannii_AB31__.RAST.CDS.1169
   MetaNetX MNXR2929

8. Methyltransferase (5MTHCYST), EC 2.1.1.-
   5 Methyltetrahydropteroyltri L glutamate + S-Adenosyl-L-homocysteine + proton ⇌ S-Adenosyl-L-methionine + Tetrahydropteroyltri L glutamate  (cytosol)
   Genes: Acinetobacter_baumannii_AB31__.RAST.CDS.960
   MetaNetX MNXR29256

9. S-adenosylhomocysteine nucleosidase reversible (AHCYSNS_r), EC 3.2.2.9
   S-Adenosyl-L-homocysteine + Water ⇌ Adenine + S-Ribosyl-L-homocysteine  (cytosol)
   Genes: Acinetobacter_baumannii_AB31__.RAST.CDS.2561 and Acinetobacter_baumannii_AB31__.RAST.CDS.2561
   MetaNetX MNXR579

10. Methionine Adenosyltransferase (METAT), EC 2.5.1.6
   ATP + Water + L-methionine → S-Adenosyl-L-methionine + hydrogenphosphate + Diphosphate  (cytosol)
   Genes: Acinetobacter_baumannii_AB31__.RAST.CDS.1920
   Rhea 21083; KEGG R00177; MetaNetX MNXR101407

11. L-methionine-S-oxide reductase, reversible (METSOXR1r), EC 1.8.4.13, 1.8.4.14
   L-Methionine Sulfoxide + Reduced thioredoxin ⇌ Water + L-methionine + Oxidized thioredoxin  (cytosol)
   Genes: Acinetobacter_baumannii_AB31__.RAST.CDS.2882
   MetaNetX MNXR83306

12. 5-MethyltetrahydrofolateL-homocysteine S-methyltransferase (METSr), EC 2.1.1.13
   5-Methyltetrahydrofolate + L-homocysteine ⇌ proton + L-methionine + 5,6,7,8-Tetrahydrofolate  (cytosol)
   Genes: Acinetobacter_baumannii_AB31__.RAST.CDS.1217
   MetaNetX MNXR3495

13. Homocysteine Methyltransferase (HCYSMT2), EC 2.1.1.10
   L-homocysteine + S-Methyl-L-methionine → proton + 2 L-methionine  (cytosol)
   Genes: Acinetobacter_baumannii_AB31__.RAST.CDS.1169
   MetaNetX MNXR2930

14. 5 methyltetrahydropteroyltriglutamate homocysteine S methyltransferase (MTHPTGHM), EC 2.1.1.14
   5 Methyltetrahydropteroyltri L glutamate + L-homocysteine → L-methionine + Tetrahydropteroyltri L glutamate  (cytosol)
   Genes: Acinetobacter_baumannii_AB31__.RAST.CDS.960
   MetaNetX MNXR7613

15. cysteine synthase (CYSS), EC 2.5.1.47
   O-Acetyl-L-serine + Hydrogen sulfide → Acetate + L-cysteine + proton  (cytosol)
   Genes: Acinetobacter_baumannii_AB31__.RAST.CDS.3028 or Acinetobacter_baumannii_AB31__.RAST.CDS.2979
   MetaNetX MNXR30965

16. O-succinylhomoserine lyase (H2S), irreversible (SHSL2), EC 4.2.99.9
   Hydrogen sulfide + O-Succinyl-L-homoserine → proton + L-homocysteine + Succinate  (cytosol)
   Genes: Acinetobacter_baumannii_AB31__.RAST.CDS.3312 or Acinetobacter_baumannii_AB31__.RAST.CDS.2071
   MetaNetX MNXR32404

17. homoserine O-trans-acetylase (HSERTA), EC 2.3.1.31
   Acetyl-CoA + L-homoserine ⇌ O-Acetyl-L-homoserine + Coenzyme A  (cytosol)
   Genes: Acinetobacter_baumannii_AB31__.RAST.CDS.2899
   MetaNetX MNXR3046

18. RE3009C
   Phosphoadenosine phosphosulfate + Reduced thioredoxin → 2 proton + adenosine 3,5-bismonophosphate(4-) + Sulfite + Oxidized thioredoxin  (cytosol)
   Genes: Acinetobacter_baumannii_AB31__.RAST.CDS.2260 and Acinetobacter_baumannii_AB31__.RAST.CDS.2260
   MetaNetX MNXR83571

19. Serine acetyltransferase (EC 2.3.1.30) (SERATi)
   Acetyl-CoA + L-serine → O-Acetyl-L-serine + Coenzyme A  (cytosol)
   Genes: Acinetobacter_baumannii_AB31__.RAST.CDS.1799 or Acinetobacter_baumannii_AB31__.RAST.CDS.1854
   MetaNetX MNXR4808

20. 2-keto-4-methylthiobutyrate transamination (UNK3), EC 2.6.1.5, 2.6.1.57
   2-keto-4-methylthiobutyrate + L-glutamate → 2-Oxoglutarate + L-methionine  (cytosol)
   Genes: Acinetobacter_baumannii_AB31__.RAST.CDS.3456
   KEGG R07396; MetaNetX MNXR95923

21. L-Serine Ammonia-Lyase Ec:4.3.1.17 (r0060)
   L-serine → Ammonium + Pyruvate  (cytosol)
   Genes: Acinetobacter_baumannii_AB31__.RAST.CDS.1676 and Acinetobacter_baumannii_AB31__.RAST.CDS.1676
   MetaNetX MNXR84190